# Vesicle trafficking > post-Golgi trafficking > vesicle tethering > TRAPP-II complex-specific components > plant-specific component TRIPP

Organism: Erigeron canadensis
Source: MapMan bin assignment (PLAZA 5.0)

Genes assigned to this bin (2):
- ECA234G1496
- ECA247G4086

Identifier: 22.3.4.6.5
Parent bin: Vesicle trafficking > post-Golgi trafficking > vesicle tethering > TRAPP-II complex-specific components
